L-proline biosynthesis in Microbacterium laevaniformans

Class: Amino-acid biosynthesis. Proteins placed by automatic annotation (unreviewed entries).

Sub-pathway: L-glutamate 5-semialdehyde from L-glutamate
Step 1 of 2: glutamate 5-kinase (EC 2.7.2.11). Genes: proB (Mlaev_01912, A0A150HDM1)
  L-glutamate + ATP = L-glutamyl 5-phosphate + ADP [RHEA:14877]
Step 2 of 2: glutamate-5-semialdehyde dehydrogenase (EC 1.2.1.41). Genes: proA (Mlaev_01911, A0A150HEY9)
  L-glutamate 5-semialdehyde + phosphate + NADP(+) = L-glutamyl 5-phosphate + NADPH + H(+) [RHEA:19541]

Sub-pathway: L-proline from L-glutamate 5-semialdehyde
Step 1 of 1: pyrroline-5-carboxylate reductase (EC 1.5.1.2). Genes: proC (Mlaev_01016, A0A150HFG1)
  L-proline + NAD(+) = (S)-1-pyrroline-5-carboxylate + NADH + 2 H(+) [RHEA:14105]
  L-proline + NADP(+) = (S)-1-pyrroline-5-carboxylate + NADPH + 2 H(+) [RHEA:14109]

Not placed at a step:
Other members. Genes: rocD (Mlaev_02783, A0A150H6E4)
